Pathway: Degradation of flavonoids - Nocardioidaceae bacterium TYQ2
KEGG pathway nbt00946
Organism: Nocardioidaceae bacterium TYQ2 (Prokaryotes > Bacteria > Actinomycetota > unclassified Nocardioidaceae)
Derived from the reference map by orthology, which does not show that the pathway is active here.
Class: Metabolism > Biosynthesis of other secondary metabolites

## Reactions
Daidzin => Daidzein. Daidzin + H2O <=> Daidzein + beta-D-Glucose (R13051, EC 3.2.1.21). Catalysed by beta-glucosidase: KLP28_06360; beta-glucosidase: KLP28_11930.
Genistin => Genistein. Genistin + H2O <=> Genistein + beta-D-Glucose (R13052, EC 3.2.1.21). Catalysed by beta-glucosidase: KLP28_06360; beta-glucosidase: KLP28_11930.
Isoquercitrin => Quercetin. Isoquercitrin + H2O <=> Quercetin + beta-D-Glucose (R13065, EC 3.2.1.21). Catalysed by beta-glucosidase: KLP28_06360; beta-glucosidase: KLP28_11930.
Naringenin 7-O-beta-D-glucoside => Naringenin. Naringenin 7-O-beta-D-glucoside + H2O <=> Naringenin + beta-D-Glucose (R13081, EC 3.2.1.21). Catalysed by beta-glucosidase: KLP28_06360; beta-glucosidase: KLP28_11930.
